Oxidative phosphorylation in Paraburkholderia solisilvae

Class: Energy metabolism. Proteins placed by automatic annotation (unreviewed entries).

Member: cytochrome-c oxidase (EC 7.1.1.9). Genes: ctaD (LMG29739_01685, A0A6J5DGJ9)
  4 Fe(II)-[cytochrome c] + O2 + 8 H(+)(in) = 4 Fe(III)-[cytochrome c] + 2 H2O + 4 H(+)(out) [RHEA:11436]
